Selenocompound metabolism - Leuconostoc garlicum
KEGG pathway lgc00450
Organism: Leuconostoc garlicum (Prokaryotes > Bacteria > Bacilli > Leuconostoc)
Projected from a reference pathway through KEGG orthologs, so not all of it need apply to this organism.
Class: Metabolism > Metabolism of other amino acids

Reactions
* L-Selenocysteine => L-Selenocystathionine. O-Phosphorylhomoserine + L-Selenocysteine <=> L-Selenocystathionine + Orthophosphate (R04944, EC 2.5.1.48). Catalysed by cystathionine gamma-synthase: A9176_03800.
* L-Selenocystathionine => Selenohomocysteine. L-Selenocystathionine + H2O <=> Selenohomocysteine + Ammonia + Pyruvate (R04941, EC 4.4.1.13). Catalysed by cysteine-S-conjugate beta-lyase: A9176_03805.
* L-Selenomethionine => Selenomethionyl-tRNA(Met). ATP + L-Selenomethionine + tRNA(Met) <=> AMP + Diphosphate + Selenomethionyl-tRNA(Met) (R04773, EC 6.1.1.10). Catalysed by methionyl-tRNA synthetase: A9176_01150.
* L-Selenocysteine => L-Selenocystathionine. O-Succinyl-L-homoserine + L-Selenocysteine <=> L-Selenocystathionine + Succinate (R04946, EC 2.5.1.48). Catalysed by cystathionine gamma-synthase: A9176_03800.
* Selenite => Hydrogen selenide. Hydrogen selenide + 3 NADP+ + 3 H2O <=> Selenite + 3 NADPH + 5 H+ (R03596, EC 1.8.1.9). Catalysed by thioredoxin reductase (NADPH): A9176_00165.
* Methylselenic acid => Methaneselenol. 2 NADPH + 2 H+ + Methylselenic acid <=> 2 NADP+ + 2 H2O + Methaneselenol (R09372, EC 1.8.1.9). Catalysed by thioredoxin reductase (NADPH): A9176_00165.
